Organism: Populus trichocarpa
Source: PlantGSEA

Genes (2):
- Potri.005G050700
- Potri.013G037700

Gene list: KEGG_ZETA-CAROTENE_DESATURASE
zeta-carotene desaturase
